Pathway: Methane metabolism - Methylacidiphilum kamchatkense
KEGG pathway mkc00680
Organism: Methylacidiphilum kamchatkense (Prokaryotes > Bacteria > Verrucomicrobiota > Methylacidiphilum)
Genes are placed on KEGG's reference pathway by orthology. The organism may not use every step.
Class: Metabolism > Energy metabolism

Methane is metabolized principally by methanotrophs and methanogens in the global carbon cycle. Methanotrophs consume methane as the only source of carbon, while methanogens produce methane as a metabolic byproduct. Methylotrophs, which are microorganisms that can obtain energy for growth by oxidizing one-carbon compounds, such as methanol and methane, are situated between methanotrophs and methanogens. Methanogens can obtain energy for growth by converting a limited number of substrates to methane under anaerobic conditions. Three types of methanogenic pathways are known: CO2 to methane, methanol to methane, and acetate to methane. Methanogens use 2-mercaptoethanesulfonate (CoM; coenzyme M) as the terminal methyl carrier in methanogenesis and have four enzymes for CoM biosynthesis. Coenzyme B-Coenzyme M heterodisulfide reductase (Hdr), requiring for the final reaction steps of methanogenic pathway, is divided into two types: cytoplasmic HdrABC in most methanogens and membrane-bound HdrED in Methanosarcina species. In methanotrophs and methyltrophs methane is oxidized to form formaldehyde, which is at the diverging point for further oxidation to CO2 for energy source and assimilation for biosynthesis. There are three pathways that convert formaldehyde to C2 or C3 compounds: serine pathway, ribulose monophosphate pathway, and xylulose monophosphate pathway. The first two pathways are found in prokaryotes and the third is found in yeast. As a special case of methylotrophs, various amines can be used as carbon sources in trimethylamine metabolism.

## Methane oxidation, methanotroph, methane => formaldehyde (module M00174, complete in this genome)
1) Methane => Methanol. Methane + Hydroquinone + Oxygen <=> Methanol + Quinone + H2O (R09518, EC 1.14.18.3). Catalysed by methane monooxygenase subunit A: pmoA3 (kam1_1359), pmoA2 (kam1_1509), pmoA1 (kam1_1512), pmoA4 (kam1_1972); methane/ammonia monooxygenase subunit B: pmoB3 (kam1_1358), pmoB2 (kam1_1508), pmoB1 (kam1_1511); methane/ammonia monooxygenase subunit C: pmoC3 (kam1_1360), pmoC5 (kam1_1507), pmoC2 (kam1_1510), pmoC1 (kam1_1513), pmoC4 (kam1_1973).
2) Methanol => Formaldehyde. Methanol + 2 Ferricytochrome cL <=> Formaldehyde + 2 Ferrocytochrome cL + 2 H+ (R01146, EC 1.1.2.10). Catalysed by lanthanide-dependent methanol dehydrogenase: gcd (kam1_1014).

## Formaldehyde assimilation, serine pathway (module M00346, partly present)
1) Glycine => L-Serine. 5,10-Methylenetetrahydrofolate + Glycine + H2O <=> Tetrahydrofolate + L-Serine (R00945, EC 2.1.2.1). Catalysed by glycine hydroxymethyltransferase: kam1_693.
2) L-Serine => Hydroxypyruvate. L-Serine + Glyoxylate <=> Hydroxypyruvate + Glycine (R00588, EC 2.6.1.45). Catalysed by alanine-glyoxylate transaminase / serine-glyoxylate transaminase / serine-pyruvate transaminase: kam1_1344.
3) Hydroxypyruvate => D-Glycerate. Reaction R01388. No gene is listed for this step.
4) D-Glycerate => 2-Phospho-D-glycerate. Reaction R08572. No gene is listed for this step.
5) 2-Phospho-D-glycerate <=> Phosphoenolpyruvate. 2-Phospho-D-glycerate <=> Phosphoenolpyruvate + H2O (R00658, EC 4.2.1.11). Catalysed by enolase 1/2/3: kam1_1849.
6) Phosphoenolpyruvate => Oxaloacetate. Orthophosphate + Oxaloacetate <=> H2O + Phosphoenolpyruvate + CO2 (R00345, EC 4.1.1.31). Catalysed by phosphoenolpyruvate carboxylase: kam1_1765.
7) Oxaloacetate => (S)-Malate. (S)-Malate + NAD+ <=> Oxaloacetate + NADH + H+ (R00342, EC 1.1.1.37). Catalysed by malate dehydrogenase: kam1_1390.
8) (S)-Malate => L-Malyl-CoA. Reaction R01256. No gene is listed for this step.
9) L-Malyl-CoA => Glyoxylate. Reaction R00473. No gene is listed for this step.
10) Glyoxylate => Glycine. Reaction R00588 (kam1_1344), as in step 2 of module M00346.

## Formaldehyde assimilation, ribulose monophosphate pathway (module M00345, partly present)
1) D-Ribulose 5-phosphate + Formaldehyde => D-arabino-Hex-3-ulose 6-phosphate. Reaction R05338. No gene is listed for this step.
2) D-arabino-Hex-3-ulose 6-phosphate => D-Fructose 6-phosphate. Reaction R05339. No gene is listed for this step.
3) D-Fructose 6-phosphate => D-Fructose 1,6-bisphosphate. ATP + D-Fructose 6-phosphate <=> ADP + D-Fructose 1,6-bisphosphate (R00756, EC 2.7.1.11). Catalysed by ATP-dependent phosphofructokinase / diphosphate-dependent phosphofructokinase: kam1_204.
4) D-Fructose 1,6-bisphosphate <=> D-Glyceraldehyde 3-phosphate. D-Fructose 1,6-bisphosphate <=> Glycerone phosphate + D-Glyceraldehyde 3-phosphate (R01068, EC 4.1.2.13). Catalysed by fructose-bisphosphate aldolase, class II: fbaA2 (kam1_1872); fructose-bisphosphate aldolase / 6-deoxy-5-ketofructose 1-phosphate synthase: kam1_189.

## Further reactions
  Acetate <=> Acetyl phosphate. ATP + Acetate <=> ADP + Acetyl phosphate (R00315, EC 2.7.2.1). Catalysed by acetate kinase: kam1_1858.
  Acetate <=> Acetyl-CoA. ATP + Acetate + CoA <=> AMP + Diphosphate + Acetyl-CoA (R00235, EC 6.2.1.1). Catalysed by acetyl-CoA synthetase: kam1_1970.
  (2R)-3-Sulfolactate => 3-Sulfopyruvate. (2R)-3-Sulfolactate + NAD+ <=> 3-Sulfopyruvate + NADH + H+ (R07136, EC 1.1.1.37). Catalysed by malate dehydrogenase: kam1_1390.
  D-Fructose 1,6-bisphosphate => D-Fructose 6-phosphate. D-Fructose 1,6-bisphosphate + H2O <=> D-Fructose 6-phosphate + Orthophosphate (R00762, EC 3.1.3.11). Catalysed by fructose-1,6-bisphosphatase I / sedoheptulose-1,7-bisphosphatase: kam1_1720; fructose-1,6-bisphosphatase II: glpX (kam1_1377).
  3-Phospho-D-glycerate => 3-Phosphonooxypyruvate. 3-Phospho-D-glycerate + NAD+ <=> 3-Phosphonooxypyruvate + NADH + H+ (R01513, EC 1.1.1.95). Catalysed by D-3-phosphoglycerate dehydrogenase / 2-oxoglutarate reductase: kam1_1246.
  L-Serine => 5,10-Methylenetetrahydromethanopterin. L-Serine + 5,6,7,8-Tetrahydromethanopterin <=> 5,10-Methylenetetrahydromethanopterin + Glycine + H2O (R09099, EC 2.1.2.1). Catalysed by glycine hydroxymethyltransferase: kam1_693.
  2-Phospho-D-glycerate <=> 3-Phospho-D-glycerate (R01518, EC 5.4.2.11). Catalysed by 2,3-bisphosphoglycerate-dependent phosphoglycerate mutase: kam1_667.
  Formate => CO2. Formate + NAD+ <=> H+ + CO2 + NADH (R00519, EC 1.17.1.9). Catalysed by formate dehydrogenase: hpr (kam1_1335); formate dehydrogenase major subunit: kam1_1221; formate dehydrogenase iron-sulfur subunit: kam1_1222; formate dehydrogenase subunit delta: kam1_1220; formate dehydrogenase subunit gamma: kam1_1224.
  Pyruvate => Phosphoenolpyruvate. ATP + Pyruvate + H2O <=> AMP + Phosphoenolpyruvate + Orthophosphate (R00199, EC 2.7.9.2). Catalysed by pyruvate, water dikinase: kam1_1356, kam1_19.
  Methylamine => Formaldehyde. Methylamine + H2O + 2 Amicyanin <=> Formaldehyde + Ammonia + 2 Reduced amicyanin + 2 H+ (R00606, EC 1.4.9.1). Catalysed by methylamine dehydrogenase light chain: kam1_317; methylamine dehydrogenase heavy chain: kam1_320.

## Compounds on the reference map, across all species
CO2; Pyruvate; Acetyl-CoA; Acetate; Oxaloacetate; Glycine; Glyoxylate; Formate; L-Serine; Formaldehyde; Phosphoenolpyruvate; L-Tyrosine; D-Fructose 6-phosphate; Tetrahydrofolate; Glycerone phosphate; D-Glyceraldehyde 3-phosphate; Methanol; 5,10-Methylenetetrahydrofolate; (S)-Malate; Hydroxypyruvate; Glycerone; 3-Phospho-D-glycerate; D-Ribulose 5-phosphate; Methylamine; Acetyl phosphate; D-Xylulose 5-phosphate; CO; D-Glycerate; 2-Oxoadipate; D-Fructose 1,6-bisphosphate; Tyramine; Dimethylamine; Trimethylamine; Sulfoacetaldehyde; 2-Phospho-D-glycerate; Methanofuran; Coenzyme F420; Formylmethanofuran; O-Phospho-L-serine; S-Formylglutathione; N-Methyl-L-glutamate; Reduced coenzyme F420; Trimethylamine N-oxide; 5,6,7,8-Tetrahydromethanopterin; 5-Formyl-5,6,7,8-tetrahydromethanopterin; Methane; 3-Phosphonooxypyruvate; Coenzyme M; 2-(Methylthio)ethanesulfonate; 5,10-Methenyltetrahydromethanopterin; L-Malyl-CoA; 5,10-Methylenetetrahydromethanopterin; 5-Methyl-5,6,7,8-tetrahydromethanopterin; Coenzyme B; 5-Amino-6-(1-D-ribitylamino)uracil; Coenzyme M 7-mercaptoheptanoylthreonine-phosphate heterodisulfide; 3-Sulfopyruvate; D-arabino-Hex-3-ulose 6-phosphate; (2R)-O-Phospho-3-sulfolactate; (2R)-3-Sulfolactate; S-(Hydroxymethyl)glutathione; (R)-(Homo)2-citrate; 2-Oxopimelate; 2-Oxosuberate; 7-Oxoheptanoic acid; 7-Mercaptoheptanoic acid; 7-Mercaptoheptanoylthreonine; (-)-threo-Iso(homo)2-citrate; (R)-(Homo)3-citrate; (-)-threo-Iso(homo)3-citrate; 5-Methyl-H4SPT; Tetrahydrosarcinapterin; Coenzyme F420-3; Coenzyme F420-1; Coenzyme F420-0; 7,8-Didemethyl-8-hydroxy-5-deazariboflavin; (2S)-Lactyl-2-diphospho-5'-guanosine; (2S)-2-Phospholactate; cis-(Homo)2-aconitate; cis-(Homo)3-aconitate; gamma-Glutamyltyramine; (5-Formylfuran-3-yl)methyl phosphate; [5-(Aminomethyl)furan-3-yl]methyl phosphate; [5-(Aminomethyl)furan-3-yl]methyl diphosphate; (4-{4-[2-(gamma-L-Glutamylamino)ethyl]phenoxymethyl}furan-2-yl)methanamine; 5-Amino-5-(4-hydroxybenzyl)-6-(D-ribitylimino)-5,6-dihydrouracil; Dehydro coenzyme F420-0; Enolpyruvoyl-2-diphospho-5'-guanosine

## Modules complete in this genome
  Methane oxidation, methanotroph, methane => formaldehyde (M00174)

## Related pathways
  Glycolysis / Gluconeogenesis; Pentose phosphate pathway; Glycine, serine and threonine metabolism; Lysine biosynthesis; Glyoxylate and dicarboxylate metabolism; Other carbon fixation pathways; Riboflavin metabolism; Folate biosynthesis; Nitrogen metabolism; Sulfur metabolism
